Photosynthesis > photophosphorylation > photosystem II > assembly > HCF244-OHP assembly factor complex > scaffold component HCF244
Trochodendron aralioides, MapMan bin assignment (PLAZA 5.0)

Identifier: 1.1.1.3.7.1
Parent bin: Photosynthesis > photophosphorylation > photosystem II > assembly > HCF244-OHP assembly factor complex

Genes assigned to this bin (1):
- TAR376G0854
